Tetrahydrofolate biosynthesis in Paenarthrobacter aurescens

Class: Cofactor biosynthesis. Proteins placed by automatic annotation (unreviewed entries).

Sub-pathway: 2-amino-4-hydroxy-6-hydroxymethyl-7,8-dihydropteridine diphosphate from 7,8-dihydroneopterin triphosphate
Step 3 of 4: dihydroneopterin aldolase (EC 4.1.2.25). Genes: folB (AAU01_39600, A0A4Y3NL64)
  7,8-dihydroneopterin = 6-hydroxymethyl-7,8-dihydropterin + glycolaldehyde [RHEA:10540]
Step 4 of 4: 2-amino-4-hydroxy-6-hydroxymethyldihydropteridine diphosphokinase (EC 2.7.6.3). Genes: AAU01_39590 (A0A4Y3NGQ5)
  6-hydroxymethyl-7,8-dihydropterin + ATP = (7,8-dihydropterin-6-yl)methyl diphosphate + AMP + H(+) [RHEA:11412]

Sub-pathway: 7,8-dihydrofolate from 2-amino-4-hydroxy-6-hydroxymethyl-7,8-dihydropteridine diphosphate and 4-aminobenzoate
Step 1 of 2: dihydropteroate synthase (EC 2.5.1.15). Genes: folP (AAU01_39610, A0A4Y3NPT2)
  (7,8-dihydropterin-6-yl)methyl diphosphate + 4-aminobenzoate = 7,8-dihydropteroate + diphosphate [RHEA:19949]

Not placed at a step:
Other members. Genes: AAU01_07140 (A0A4Y3NGX6)
